Organism: Acer truncatum
Source: MapMan bin assignment (PLAZA 5.0)

(MT) plus-end-tracking (9):
Atru.chr11.1614, Atru.chr12.558, Atru.chr3.254, Atru.chr8.2556, Atru.chr8.506, Atru.chr9.2134, Atru.chr9.2272, Atru.chr9.2278, Atru.chr9.523

Factor (6):
Atru.chr11.535, Atru.chr2.856, Atru.chr3.2442, Atru.chr4.2227, Atru.chr7.2424, Atru.chr8.1297

Growth pause state regulator (1):
Atru.chr2.3279

Cortical (8):
Atru.chr1.4101, Atru.chr10.1701, Atru.chr11.2716, Atru.chr13.1463, Atru.chr13.1485, Atru.chr4.1113, Atru.chr4.1267, Atru.chr7.1292

MapMan bin: Cytoskeleton organisation > microtubular network > microtubule dynamics
Identifier: 20.1.5
Parent bin: Cytoskeleton organisation > microtubular network
Child terms with annotated genes: Cytoskeleton organisation > microtubular network > microtubule dynamics > microtubule (MT) plus-end-tracking (9); Cytoskeleton organisation > microtubular network > microtubule dynamics > microtubule-stabilizing factor (WDL) (6); Cytoskeleton organisation > microtubular network > microtubule dynamics > microtubule growth pause state regulator (SPR2) (1); Cytoskeleton organisation > microtubular network > microtubule dynamics > cortical microtubule organisation (8)
